AGORA2 Acidovorax caeni R 24608: Starch and sucrose metabolism
Organism: Acidovorax caeni R 24608
3 reactions.

1. Alpha-Amylase, Extracellular (Glygn2 -> Glygn4), periplasmatic
   glycogen, structure 2 (glycogenin-1,6-{7[1,4-Glc], 4[1,4-Glc]}) + 8 H2O → 8 D-glucose + glycogen, structure 4 (glycogenin-1,6-{2[1,4-Glc], [1,4-Glc]})  (periplasm)

2. Oligo-1, 6-Glucosidase (Glygn4 -> Glygn5), Extracellular, periplasmatic
   glycogen, structure 4 (glycogenin-1,6-{2[1,4-Glc], [1,4-Glc]}) + H2O → D-glucose + glycogen, structure 5 (glycogenin-2[1,4-Glc])  (periplasm)

3. Glucoamylase, Extracellular (Glygn5 -> Malt), periplasmatic
   glycogen, structure 5 (glycogenin-2[1,4-Glc]) + H2O → Tyr-194 of apo-glycogenin protein (primer for glycogen synthesis) + Maltose  (periplasm)